# Pyruvate metabolism - Curtobacterium poinsettiae
KEGG pathway cpon00620
Organism: Curtobacterium poinsettiae (Prokaryotes > Bacteria > Actinomycetota > Curtobacterium)
Genes are placed on KEGG's reference pathway by orthology. The organism may not use every step.
Only part of this genome's gene assignments is listed here.
Class: Metabolism > Carbohydrate metabolism

Pyruvate oxidation, pyruvate => acetyl-CoA (module M00307, complete in this genome)
1. Pyruvate + Thiamin diphosphate => 2-(alpha-Hydroxyethyl)thiamine diphosphate. Pyruvate + Thiamin diphosphate <=> 2-(alpha-Hydroxyethyl)thiamine diphosphate + CO2 (R00014, EC 1.2.4.1). Catalysed by pyruvate dehydrogenase E1 component: aceE (N8D78_09940).
2. 2-(alpha-Hydroxyethyl)thiamine diphosphate + Enzyme N6-(lipoyl)lysine <=> [Dihydrolipoyllysine-residue acetyltransferase] S-acetyldihydrolipoyllysine + Thiamin diphosphate (R03270, EC 1.2.4.1). Catalysed by pyruvate dehydrogenase E1 component: aceE.
3. [Dihydrolipoyllysine-residue acetyltransferase] S-acetyldihydrolipoyllysine <=> Acetyl-CoA + Enzyme N6-(dihydrolipoyl)lysine. Acetyl-CoA + Enzyme N6-(dihydrolipoyl)lysine <=> CoA + [Dihydrolipoyllysine-residue acetyltransferase] S-acetyldihydrolipoyllysine (R02569, EC 2.3.1.12). Catalysed by pyruvate dehydrogenase E2 component (dihydrolipoyllysine-residue acetyltransferase): sucB (N8D78_10525).
Alternative to steps 1-3: Pyruvate => Acetyl-CoA. Pyruvate + CoA + NAD+ <=> Acetyl-CoA + CO2 + NADH + H+ (R00209, EC 1.2.1.104). Catalysed by pyruvate dehydrogenase E1 component: aceE; dihydrolipoyl dehydrogenase: lpdA (N8D78_10530); pyruvate dehydrogenase E2 component (dihydrolipoyllysine-residue acetyltransferase): sucB.
4. Enzyme N6-(dihydrolipoyl)lysine <=> Enzyme N6-(lipoyl)lysine. Enzyme N6-(dihydrolipoyl)lysine + NAD+ <=> Enzyme N6-(lipoyl)lysine + NADH + H+ (R07618, EC 1.8.1.4). Catalysed by dihydrolipoyl dehydrogenase: lpdA.

Further reactions
Phosphoenolpyruvate => Oxaloacetate. Orthophosphate + Oxaloacetate <=> H2O + Phosphoenolpyruvate + CO2 (R00345, EC 4.1.1.31). Catalysed by phosphoenolpyruvate carboxylase: N8D78_10415.
Acetyl-CoA <=> Acetyl phosphate. Acetyl-CoA + Orthophosphate <=> CoA + Acetyl phosphate (R00230, EC 2.3.1.8). Catalysed by phosphate acetyltransferase: pta (N8D78_14255).
Phosphoenolpyruvate => Pyruvate. ATP + Pyruvate <=> ADP + Phosphoenolpyruvate (R00200, EC 2.7.1.40). Catalysed by pyruvate kinase: pyk (N8D78_12015).
Acetyl-CoA => alpha-Isopropylmalate. alpha-Isopropylmalate + CoA <=> Acetyl-CoA + 3-Methyl-2-oxobutanoic acid + H2O (R01213, EC 2.3.3.13). Catalysed by 2-isopropylmalate synthase: leuA (N8D78_09770).
Phosphoenolpyruvate => Pyruvate. Nucleoside triphosphate + Pyruvate <=> NDP + Phosphoenolpyruvate (R02320, EC 2.7.1.40). Catalysed by pyruvate kinase: pyk.

Modules complete in this genome
Phosphate acetyltransferase-acetate kinase pathway, acetyl-CoA => acetate (M00579)
Pyruvate oxidation, pyruvate => acetyl-CoA (M00307)
